Cofactor and Prosthetic Group Biosynthesis in Clostridium lundense DSM 17049
Subsystem of EMBL GEMs Clostridium lundense DSM 17049, a genome-scale metabolic model of Clostridium lundense DSM 17049. It holds 98 reactions and 80 genes.
The model file names no subsystems; reactions are grouped by the subsystem or pathway that their identifiers have in BiGG, VMH, KEGG or MetaCyc, so a group may be only a fragment of its pathway.

1. Acyl-carrier protein synthase, EC 2.7.8.7
   Apoprotein + CoA => Acyl carrier protein + H+ + Adenosine 3',5'-bisphosphate  (cytosol)
   Genes: WP_027625180.1

2. 4-aminobenzoate synthase, EC 4.1.3.38
   4-amino-4-deoxychorismate => 4-Aminobenzoate + H+ + Pyruvate  (cytosol)
   Genes: WP_027623322.1

3. Dihydropteroate synthase, EC 2.5.1.15
   4-Aminobenzoate + 6-hydroxymethyl-dihydropterin pyrophosphate => Dihydropteroate + Diphosphate  (cytosol)
   Genes: WP_027624073.1

4. Dihydrofolate synthase, EC 6.3.2.17
   ATP + Dihydropteroate + L-Glutamate => ADP + 7,8-Dihydrofolate + H+ + Phosphate  (cytosol)
   Genes: WP_027626847.1

5. Dihydrofolate reductase, EC 1.5.1.3
   7,8-Dihydrofolate + H+ + NADPH <=> NADP+ + 5,6,7,8-Tetrahydrofolate  (cytosol)

6. 1-deoxy-D-xylulose 5-phosphate synthase, EC 2.2.1.7
   Glyceraldehyde 3-phosphate + H+ + Pyruvate => CO2 + 1-deoxy-D-xylulose 5-phosphate  (cytosol)
   Genes: WP_034868800.1

7. 1-deoxy-D-xylulose reductoisomerase, EC 1.1.1.267
   1-deoxy-D-xylulose 5-phosphate + H+ + NADPH => 2-C-methyl-D-erythritol 4-phosphate + NADP+  (cytosol)
   Genes: WP_027623462.1

8. 2-C-methyl-D-erythritol 4-phosphate cytidylyltransferase, EC 2.7.7.60
   2-C-methyl-D-erythritol 4-phosphate + CTP + H+ => 4-(cytidine 5'-diphospho)-2-C-methyl-D-erythritol + Diphosphate  (cytosol)
   Genes: WP_027623955.1 or WP_027626550.1

9. 4-(cytidine 5'-diphospho)-2-C-methyl-D-erythritol kinase, EC 2.7.1.148
   4-(cytidine 5'-diphospho)-2-C-methyl-D-erythritol + ATP => 2-phospho-4-(cytidine 5'-diphospho)-2-C-methyl-D-erythritol + ADP + H+  (cytosol)
   Genes: WP_027623643.1

10. 2-C-methyl-D-erythritol 2,4-cyclodiphosphate synthase, EC 4.6.1.12
   2-phospho-4-(cytidine 5'-diphospho)-2-C-methyl-D-erythritol => 2-C-methyl-D-erythritol 2,4-cyclodiphosphate + CMP  (cytosol)
   Genes: WP_027623584.1

11. 2C-methyl-D-erythritol 2,4 cyclodiphosphate dehydratase
   2-C-methyl-D-erythritol 2,4-cyclodiphosphate + NADH => 1-hydroxy-2-methyl-2-(E)-butenyl 4-diphosphate + H2O + NAD+  (cytosol)
   Genes: WP_027623198.1 or WP_027623464.1

12. 1-hydroxy-2-methyl-2-(E)-butenyl 4-diphosphate reductase (dmpp), EC 1.17.1.2
   H+ + 1-hydroxy-2-methyl-2-(E)-butenyl 4-diphosphate + NADH => Dimethylallyl diphosphate + H2O + NAD+  (cytosol)
   Genes: WP_027623507.1

13. Dimethylallyltranstransferase, EC 2.5.1.1
   Dimethylallyl diphosphate + Isopentenyl diphosphate => Geranyl diphosphate + Diphosphate  (cytosol)
   Genes: WP_027624670.1

14. Geranyltranstransferase, EC 2.5.1.10
   Geranyl diphosphate + Isopentenyl diphosphate => Farnesyl diphosphate + Diphosphate  (cytosol)
   Genes: WP_027623142.1 or WP_027624670.1

15. Octaprenyl pyrophosphate synthase, EC 2.5.1.90
   Farnesyl diphosphate + 5 Isopentenyl diphosphate => All-trans-Octaprenyl diphosphate + 5 Diphosphate  (cytosol)

16. 1,4-dihydroxy-2-naphthoate octaprenyltransferase
   1,4-Dihydroxy-2-naphthoate + All-trans-Octaprenyl diphosphate => 2-Demethylmenaquinone 8 + CO2 + H+ + Diphosphate  (cytosol)

17. S-adenosylmethione:2-demethylmenaquinone methyltransferase
   2-Demethylmenaquinone 8 + S-Adenosyl-L-methionine => S-Adenosyl-L-homocysteine + H+ + Menaquinone 8  (cytosol)
   Genes: WP_027623898.1 or WP_027624255.1

18. Hydroxybenzoate octaprenyltransferase, EC 2.5.1.39
   4-Hydroxybenzoate + All-trans-Octaprenyl diphosphate => 3-Octaprenyl-4-hydroxybenzoate + Diphosphate  (cytosol)

19. Octaprenyl-hydroxybenzoate decarboxylase, EC 4.1.1.98
   3-Octaprenyl-4-hydroxybenzoate + H+ => 2-Octaprenylphenol + CO2  (cytosol)

20. 2-Octaprenylphenol hydroxylase
   2-Octaprenylphenol + 0.5 O2 => 2-Octaprenyl-6-hydroxyphenol  (cytosol)
   Genes: WP_027626467.1

21. Undecaprenyl diphosphate synthase, EC 2.5.1, 2.5.1.31, 2.5.1.
   Farnesyl diphosphate + 8 Isopentenyl diphosphate => 8 Diphosphate + Undecaprenyl diphosphate  (cytosol)
   Genes: WP_027623142.1 or WP_027623459.1

22. 1-hydroxy-2-methyl-2-(E)-butenyl 4-diphosphate reductase (ipdp), EC 1.17.1.2
   H+ + 1-hydroxy-2-methyl-2-(E)-butenyl 4-diphosphate + NADH => H2O + Isopentenyl diphosphate + NAD+  (cytosol)
   Genes: WP_027623507.1

23. Thiazole phosphate synthesis
   ATP + L-Cysteine + 1-deoxy-D-xylulose 5-phosphate + L-Tyrosine => 4-Methyl-5-(2-phosphoethyl)-thiazole + L-Alanine + AMP + CO2 + H+ + H2O + Diphosphate + 4-Hydroxy-benzyl alcohol  (cytosol)
   Genes: WP_027623520.1

24. Thiamine-phosphate diphosphorylase, EC 2.5.1.3
   2-Methyl-4-amino-5-hydroxymethylpyrimidine diphosphate + 4-Methyl-5-(2-phosphoethyl)-thiazole + H+ => Diphosphate + Thiamin monophosphate  (cytosol)
   Genes: WP_027625870.1

25. Thiamine-phosphate kinase, EC 2.7.4.16
   ATP + Thiamin monophosphate => ADP + Thiamine diphosphate  (cytosol)

26. Acidphosphatase, EC 3.1.3.2
   2 H2O + Thiamine diphosphate => H+ + 2 Phosphate + Thiamin  (cytosol)

27. Thiamine kinase, EC 2.7.1.89
   ATP + Thiamin => ADP + H+ + Thiamin monophosphate  (cytosol)
   Genes: WP_084284289.1

28. 4-amino-2-methyl-5-phosphomethylpyrimidine synthetase
   5-amino-1-(5-phospho-D-ribosyl)imidazole + H2O + NAD+ => 4-Amino-2-methyl-5-phosphomethylpyrimidine + 2 Formate + 3 H+ + NADH  (cytosol)
   Genes: WP_027624117.1

29. Phosphomethylpyrimidine kinase, EC 2.7.4.7
   4-Amino-2-methyl-5-phosphomethylpyrimidine + ATP => 2-Methyl-4-amino-5-hydroxymethylpyrimidine diphosphate + ADP  (cytosol)
   Genes: WP_027625872.1

30. Aspartate 1-decarboxylase, EC 4.1.1.15
   L-Aspartate + H+ => Beta-Alanine + CO2  (cytosol)
   Genes: WP_027623033.1

31. Pantothenate synthase, EC 6.3.2.1
   Beta-Alanine + ATP + (R)-Pantoate => AMP + H+ + (R)-Pantothenate + Diphosphate  (cytosol)

32. Pantothenate kinase, EC 2.7.1.33
   ATP + (R)-Pantothenate => D-4'-Phosphopantothenate + ADP + H+  (cytosol)
   Genes: WP_027623325.1 or WP_027625364.1

33. Phosphopantothenate-cysteine ligase, EC 6.3.2.5
   D-4'-Phosphopantothenate + CTP + L-Cysteine => N-((R)-4-Phosphopantothenoyl)-L-cysteine + CMP + H+ + Diphosphate  (cytosol)
   Genes: WP_027623406.1

34. Phosphopantothenoylcysteine decarboxylase, EC 4.1.1.36
   N-((R)-4-Phosphopantothenoyl)-L-cysteine + H+ => CO2 + Pantetheine 4'-phosphate  (cytosol)
   Genes: WP_027623406.1

35. Pantetheine-phosphate adenylyltransferase, EC 2.7.7.3
   ATP + H+ + Pantetheine 4'-phosphate => Dephospho-CoA + Diphosphate  (cytosol)
   Genes: WP_027623425.1 or WP_027625124.1

36. Dephospho-CoA kinase, EC 2.7.1.24
   ATP + Dephospho-CoA => ADP + CoA + H+  (cytosol)
   Genes: WP_027624974.1

37. Biotin synthase, EC 2.8.1.6
   Dethiobiotin + 2 Sulfur <=> Biotin + Hydrogen sulfide  (cytosol)
   Genes: WP_027623521.1

38. Biotin synthase, EC 2.8.1.6
   S-Adenosyl-L-methionine + Dethiobiotin + Sulfur => Biotin + 5'-Deoxyadenosine + H+ + L-Methionine  (cytosol)
   Genes: WP_027623359.1

39. 5'-deoxyadenosine nuclosidase
   5'-Deoxyadenosine + H2O => 5'-deoxyribose + Adenine  (cytosol)

40. Cobinamide adenyltransferase, EC 2.5.1.17
   ATP + Cobinamide + H+ <=> Adenosyl cobinamide + Inorganic triphosphate  (cytosol)
   Genes: WP_027624213.1

41. Cobinamide adenyltransferase
   ATP + Cobinamide + H2O => Adenosyl cobinamide + Phosphate + Diphosphate  (cytosol)

42. 3,4-Dihydroxy-2-butanone-4-phosphate synthase, EC 4.1.99.12
   D-Ribulose 5-phosphate => 3,4-dihydroxy-2-butanone 4-phosphate + Formate + H+  (cytosol)
   Genes: WP_027622943.1 or WP_027624349.1

43. Riboflavin synthase, EC 2.5.1.78
   4-(1-D-Ribitylamino)-5-aminouracil + 3,4-dihydroxy-2-butanone 4-phosphate => 6,7-Dimethyl-8-(1-D-ribityl)lumazine + 2 H2O + Phosphate  (cytosol)
   Genes: WP_027624348.1

44. Riboflavin synthase, EC 2.5.1.9
   2 6,7-Dimethyl-8-(1-D-ribityl)lumazine => 4-(1-D-Ribitylamino)-5-aminouracil + Riboflavin  (cytosol)

45. Riboflavin kinase, EC 2.7.1.26
   ATP + Riboflavin => ADP + FMN + H+  (cytosol)
   Genes: WP_027623473.1

46. FMN adenylyltransferase, EC 2.7.7.2
   ATP + FMN + H+ => FAD + Diphosphate  (cytosol)
   Genes: WP_027623473.1

47. FMN reductase, EC 1.5.1.42
   FMN + H+ + NADH => Reduced FMN + NAD+  (cytosol)
   Genes: WP_027626443.1

48. 1,4-dihydroxy-2-napthoyl-CoA synthase
   H+ + O-Succinylbenzoyl-CoA => 1,4-dihydroxy-2-napthoyl-CoA + H2O  (cytosol)

49. 1,4-dihydroxy-2-napthoyl-CoA thioesterase
   1,4-dihydroxy-2-napthoyl-CoA + H2O => CoA + 1,4-Dihydroxy-2-naphthoate + H+  (cytosol)
   Genes: WP_027625426.1

50. Glutathione hydralase (periplasmic), EC 3.4.19, 3.4.19.13
   Reduced glutathione + H2O => Cys-Gly + L-Glutamate  (periplasm)
   Genes: WP_027623937.1

51. GTP cyclohydrolase I, EC 3.5.4.16
   GTP + H2O => 2-Amino-4-hydroxy-6-(erythro-1,2,3-trihydroxypropyl)dihydropteridine triphosphate + Formate + H+  (cytosol)
   Genes: WP_027623353.1

52. Dihydroneopterin triphosphate pyrophosphatase, EC 3.6.1.67
   2-Amino-4-hydroxy-6-(erythro-1,2,3-trihydroxypropyl)dihydropteridine triphosphate + H2O => Dihydroneopterin monophosphate + H+ + Diphosphate  (cytosol)
   Genes: WP_027623288.1 or WP_027623375.1 or WP_027624295.1 or WP_034868961.1 or WP_034868985.1

53. Dihydroneopterin monophosphate dephosphorylase, EC 3.6.1.-
   Dihydroneopterin monophosphate + H2O => Dihydroneopterin + Phosphate  (cytosol)
   Genes: WP_027624900.1 or WP_034868985.1

54. Dihydroneopterin aldolase reversible, EC 4.1.2.25
   Dihydroneopterin <=> 6-hydroxymethyl dihydropterin + Glycolaldehyde  (cytosol)
   Genes: WP_027623582.1

55. 6-hydroxymethyl-dihydropterin pyrophosphokinase, EC 2.7.6.3
   6-hydroxymethyl dihydropterin + ATP => 6-hydroxymethyl-dihydropterin pyrophosphate + AMP + H+  (cytosol)

56. GTP cyclohydrolase II (25drapp), EC 3.5.4.25
   GTP + 3 H2O => 2,5-Diamino-6-(ribosylamino)-4-(3H)-pyrimidinone 5'-phosphate + Formate + 2 H+ + Diphosphate  (cytosol)
   Genes: WP_027624349.1

57. Diaminohydroxyphosphoribosylaminopryrimidine deaminase (25drapp), EC 3.5.4.26
   2,5-Diamino-6-(ribosylamino)-4-(3H)-pyrimidinone 5'-phosphate + H+ + H2O => 5-Amino-6-(5'-phosphoribosylamino)uracil + Ammonium  (cytosol)

58. 5-amino-6-(5-phosphoribosylamino)uracil reductase, EC 1.1.1.193
   5-Amino-6-(5'-phosphoribosylamino)uracil + H+ + NADPH => 5-Amino-6-(5'-phosphoribitylamino)uracil + NADP+  (cytosol)
   Genes: WP_084284438.1

59. Pyrimidine phosphatase, EC 3.1.3.-
   5-Amino-6-(5'-phosphoribitylamino)uracil + H2O => 4-(1-D-Ribitylamino)-5-aminouracil + Phosphate  (cytosol)

60. GTP diphosphokinase, EC 2.7.6.5
   ATP + GTP => AMP + Guanosine 3'-diphosphate 5'-triphosphate + H+  (cytosol)
   Genes: WP_027622954.1 or WP_027623706.1 or WP_027625919.1

61. Guanosine 3'-diphosphate 5'-triphosphate 3'-diphosphatase, EC 3.1.7.2
   Guanosine 3'-diphosphate 5'-triphosphate + H2O => GTP + Diphosphate  (cytosol)

62. Hydroxyethylthiazole kinase, EC 2.7.1.50
   4-Methyl-5-(2-hydroxyethyl)-thiazole + ATP => 4-Methyl-5-(2-phosphoethyl)-thiazole + ADP + H+  (cytosol)
   Genes: WP_027625871.1

63. Hydroxymethylpyrimidine kinase (ATP), EC 2.7.1.49
   4-Amino-5-hydroxymethyl-2-methylpyrimidine + ATP => 4-Amino-2-methyl-5-phosphomethylpyrimidine + ADP + H+  (cytosol)
   Genes: WP_027625872.1

64. 3-methyl-2-oxobutanoate hydroxymethyltransferase, EC 2.1.2.11
   3-Methyl-2-oxobutanoate + H2O + 5,10-Methylenetetrahydrofolate => 2-Dehydropantoate + 5,6,7,8-Tetrahydrofolate  (cytosol)

65. 2-dehydropantoate 2-reductase, EC 1.1.1.169
   2-Dehydropantoate + H+ + NADPH => NADP+ + (R)-Pantoate  (cytosol)
   Genes: WP_027624466.1

66. NAD diphosphatase, EC 3.6.1.9
   H2O + NAD+ => AMP + 2 H+ + NMN  (cytosol)
   Genes: WP_027626648.1 or WP_027626741.1

67. NAD kinase, EC 2.7.1.23
   ATP + NAD+ => ADP + H+ + NADP+  (cytosol)
   Genes: WP_027624666.1

68. NAD synthase (nh3), EC 6.3.1.5
   ATP + Deamino-NAD+ + Ammonium => AMP + H+ + NAD+ + Diphosphate  (cytosol)
   Genes: WP_027625610.1 or WP_051541929.1

69. Nicotinamidase, EC 3.5.1.19
   H2O + Nicotinamide => Nicotinate + Ammonium  (cytosol)
   Genes: WP_027624254.1 or WP_027624269.1 or WP_027624598.1

70. Octanoate non-lipoylated apo domain ligase
   ATP + H+ + Octanoate (n-C8:0) => AMP + Octanoate (protein bound) + Diphosphate  (cytosol)
   Genes: WP_034867778.1

71. Lipoate synthase
   [4Fe-4S] iron-sulfur cluster + 2 S-Adenosyl-L-methionine + H+ + NAD+ + Octanoate (protein bound) => [2Fe-2S] iron-sulfur cluster + 2 5'-Deoxyadenosine + 2 Fe2+ + Lipoate (protein bound) + 2 L-Methionine + NADH  (cytosol)

72. Biotin synthase
   [2Fe-2S] iron-sulfur cluster + S-Adenosyl-L-methionine + Dethiobiotin => [2Fe-1S] desulfurated iron-sulfur cluster + Biotin + 5'-Deoxyadenosine + H+ + L-Methionine  (cytosol)
   Genes: WP_027623359.1

73. ISC [2Fe-2S] regeneration
   [2Fe-1S] desulfurated iron-sulfur cluster + IscS with bound sulfur + IscU scaffold protein => 4 H+ + IscS sulfur acceptor protein + IscU with bound [2Fe-2S] cluster  (cytosol)
   Genes: WP_027623304.1 and WP_034867863.1

74. ISC Cysteine desulfuration
   L-Cysteine + IscS sulfur acceptor protein => L-Alanine + IscS with bound sulfur  (cytosol)
   Genes: WP_027623304.1

75. ISC [2Fe-2S] Synthesis II
   FADH2 + 2 Fe2+ + 2 IscS with bound sulfur + IscU with bound [2Fe-2S] cluster => FAD + 6 H+ + 2 IscS sulfur acceptor protein + IscU with two bound [2Fe-2S] clusters  (cytosol)
   Genes: WP_027623304.1 and WP_034867863.1

76. ISC [4Fe-4S] Reduction
   FADH2 + 2 H+ + IscU with two bound [2Fe-2S] clusters => FAD + IscU with bound [4Fe-4S] cluster  (cytosol)
   Genes: WP_034867863.1 or (WP_027623304.1 and WP_034867863.1)

77. ISC [4Fe-4S] Transfer
   4 H+ + IscU with bound [4Fe-4S] cluster => [4Fe-4S] iron-sulfur cluster + IscU scaffold protein  (cytosol)
   Genes: WP_027623304.1 and WP_034867863.1

78. ISC [2Fe-2S] Transfer
   4 H+ + IscU with bound [2Fe-2S] cluster => [2Fe-2S] iron-sulfur cluster + IscU scaffold protein  (cytosol)
   Genes: WP_027623304.1 and WP_034867863.1

79. Ferrochelatase, EC 4.99.1.1
   Fe2+ + Protoporphyrin => 2 H+ + Protoheme  (cytosol)

80. Sirohydrochlorin ferrochelatase, EC 4.99.1.4
   Fe2+ + Sirohydrochlorin => 3 H+ + Siroheme  (cytosol)
   Genes: WP_051541907.1

81. Ribosylnicotinamide kinase, EC 2.7.1.22
   ATP + N Ribosylnicotinamide C11H15N2O5 => ADP + H+ + NMN  (cytosol)
   Genes: WP_027626483.1

82. 4-Hydroxy-L-threonine kinase, EC 2.7.1
   4-Hydroxy-L-threonine + ATP => ADP + H+ + O-Phospho-4-hydroxy-L-threonine  (cytosol)

83. 4-Hydroxy-L-threonine synthase, EC 4.2.3.1
   H2O + O-Phospho-4-hydroxy-L-threonine => 4-Hydroxy-L-threonine + Phosphate  (cytosol)
   Genes: WP_034870075.1

84. Coproporphyrinogen oxidase (O2 required), EC 1.3.3.3
   Coproporphyrinogen III + 2 H+ + O2 => 2 CO2 + 2 H2O + Protoporphyrinogen IX  (cytosol)
   Genes: WP_027622977.1 or WP_027625922.1

85. Protoporphyrinogen oxidase (aerobic), EC 1.3.3.4
   1.5 O2 + Protoporphyrinogen IX => 3 H2O + Protoporphyrin  (cytosol)
   Genes: WP_027623661.1

86. Glutamate-1-semialdehyde aminotransferase, EC 5.4.3.8
   L-Glutamate 1-semialdehyde <=> 5-Amino-4-oxopentanoate  (cytosol)
   Genes: WP_027624223.1

87. Porphobilinogen synthase, EC 4.2.1.24
   2 5-Amino-4-oxopentanoate => H+ + 2 H2O + Porphobilinogen  (cytosol)
   Genes: WP_027624224.1

88. Hydroxymethylbilane synthase, EC 4.3.1.8
   H2O + 4 Porphobilinogen => Hydroxymethylbilane + 4 Ammonium  (cytosol)
   Genes: WP_034868521.1

89. Uroporphyrinogen-III synthase, EC 4.2.1.75
   Hydroxymethylbilane => H2O + Uroporphyrinogen III  (cytosol)
   Genes: WP_027624225.1

90. Uroporphyrinogen methyltransferase, EC 2.1.1.107
   2 S-Adenosyl-L-methionine + Uroporphyrinogen III => 2 S-Adenosyl-L-homocysteine + Dihydrosirohydrochlorin + H+  (cytosol)
   Genes: WP_027624225.1

91. Sirohydrochlorin dehydrogenase (NAD), EC 1.3.1.76
   Dihydrosirohydrochlorin + NAD+ => H+ + NADH + Sirohydrochlorin  (cytosol)
   Genes: WP_051541907.1

92. Uroporphyrinogen decarboxylase (uroporphyrinogen III), EC 4.1.1.37
   4 H+ + Uroporphyrinogen III => 4 CO2 + Coproporphyrinogen III  (cytosol)

93. Glutamyl-tRNA reductase, EC 1.2.1.70
   L-Glutamyl-tRNA(Glu) + H+ + NADPH => L-Glutamate 1-semialdehyde + NADP+ + TRNA (Glu)  (cytosol)
   Genes: WP_027624228.1

94. Glutamyl-tRNA synthetase, EC 6.1.1.24
   ATP + L-Glutamate + TRNA (Glu) => AMP + L-Glutamyl-tRNA(Glu) + Diphosphate  (cytosol)
   Genes: WP_027623187.1

95. Hypothetical enyme, EC 3.1.3.74
   H2O + Pyridoxamine 5'-phosphate => Phosphate + Pyridoxamine  (cytosol)
   Genes: WP_027624335.1

96. Pyridoxamine kinase, EC 2.7.1.35
   ATP + Pyridoxamine => ADP + H+ + Pyridoxamine 5'-phosphate  (cytosol)

97. Pyridoxine 5-phosphate phosphatase, EC 3.1.3.74
   H2O + Pyridoxine 5'-phosphate => Phosphate + Pyridoxine  (cytosol)
   Genes: WP_027623748.1 or WP_027624335.1

98. Pyridoxine kinase, EC 2.7.1.35
   ATP + Pyridoxine => ADP + H+ + Pyridoxine 5'-phosphate  (cytosol)

Genes: WP_034870075.1, WP_027625180.1, WP_027623322.1, WP_027623898.1, WP_027624255.1, WP_027624117.1, WP_084284438.1, WP_027623033.1, WP_027623521.1, WP_027623359.1, WP_027624213.1, WP_027623643.1, WP_027622977.1, WP_027625922.1, WP_027622943.1, WP_027624349.1, WP_027626847.1, WP_027625426.1, WP_027623582.1, WP_027624073.1, WP_027624670.1, WP_027623507.1, WP_027624900.1, WP_034868985.1, WP_027623288.1, WP_027623375.1, WP_027624295.1, WP_034868961.1, WP_027624974.1, WP_027624466.1, WP_027623462.1, WP_034868800.1, WP_027623473.1, WP_027626443.1, WP_027624223.1, WP_027624228.1, WP_027623187.1, WP_027623142.1, WP_027623937.1, WP_027623353.1, WP_027622954.1, WP_027623706.1, WP_027625919.1, WP_027625871.1, WP_034868521.1, WP_027625872.1, WP_027624335.1, WP_027623304.1, WP_034867863.1, WP_027623198.1, WP_027623464.1, WP_027623584.1, WP_027623955.1, WP_027626550.1, WP_027626648.1, WP_027626741.1, WP_027624666.1, WP_027625610.1, WP_051541929.1, WP_027624254.1, WP_027624269.1, WP_027624598.1, WP_034867778.1, WP_027626467.1, WP_027623748.1, WP_027623325.1, WP_027625364.1, WP_027624224.1, WP_027623406.1, WP_027623661.1, WP_027623425.1, WP_027625124.1, WP_027624348.1, WP_027626483.1, WP_051541907.1, WP_027623520.1, WP_084284289.1, WP_027625870.1, WP_027623459.1, WP_027624225.1